Organism: Anaerobutyricum hallii. Proteins placed by automatic annotation (unreviewed entries).

Sub-pathway: L-threonine from L-aspartate
Step 1 of 5: aspartate kinase (EC 2.7.2.4). Genes: EHLA_1037 (A0A285PQ93), DW833_09660 (A0A414B4S2)
  L-aspartate + ATP = 4-phospho-L-aspartate + ADP [RHEA:23776]
Step 3 of 5: homoserine dehydrogenase (EC 1.1.1.3). Genes: EHLA_1036 (A0A285PVF0), EHLA_2892 (A0A285PWA2), DW833_09665 (A0A415TRJ8), DW833_00360 (A0A415TUC2)
  L-homoserine + NADP(+) = L-aspartate 4-semialdehyde + NADPH + H(+) [RHEA:15761]

Pathway: L-threonine biosynthesis (amino-acid biosynthesis) in Anaerobutyricum hallii.
